A KEGG organism pathway
Organism: Zygotorulaspora mrakii (Eukaryotes > Fungi > Ascomycetes > Saccharomycetes)
Derived from the reference map by orthology, which does not show that the pathway is active here.
Only part of this genome's gene assignments is listed here.

## Genes
- HG535_0C03500: uncharacterized protein [K03094]
- HG535_0H02580: uncharacterized protein [K03115]
- HG535_0A08820: uncharacterized protein [K06067; EC 3.5.1.98]
- HG535_0A03280: uncharacterized protein [K06689; EC 2.3.2.23]
- HG535_0F03570: uncharacterized protein [K10276; EC 1.14.11.27]
- HG535_0E00400: uncharacterized protein [K11838; EC 3.4.19.12]

This pathway is Polycomb repressive complex - Zygotorulaspora mrakii.
KEGG pathway zmk03083
Class: Genetic Information Processing > Chromosome
